alpha-helical insertion pathway of mitochondrial protein import
Pan paniscus, Rat Genome Database Pathway Ontology annotations

The mitochondrial protein import thereby alpha-helical proteins of the outer mitochondrial membrane are sorted and assembled.

Identifier: PW:0002141
Parent terms: is a mitochondrial protein import pathway
Evidence codes: ISO sequence orthology

Genes annotated directly (1):
- TOMM70 (translocase of outer mitochondrial membrane 70): ISO PMID:25633533
